Phytohormone action > salicylic acid > perception and signal transduction > receptor protein (NPR3/4)
Vanilla planifolia, MapMan bin assignment (PLAZA 5.0)

Identifier: 11.8.2.1
Parent bin: Phytohormone action > salicylic acid > perception and signal transduction

Genes assigned to this bin (1):
- HPP92_012289
